Target: Slc27a6
Organism: Mus musculus (translated from human by orthology)
Identifier: E9Q9W4
Protein name: Long-chain fatty acid transport protein 6

Regulation collected from pathway and interaction resources:
1. Binding partners, no direction known: Chd3 [HPRD, SPIKE; PMID 16169070]; Cutc [HPRD, SPIKE; PMID 16169070]; Rack1 [HPRD, SPIKE; PMID 16169070]; Vim [HPRD, SPIKE; PMID 16169070]